Tetrahydrofolate biosynthesis in Actinokineospora iranica

Class: Cofactor biosynthesis. Proteins placed by automatic annotation (unreviewed entries).

Sub-pathway: 2-amino-4-hydroxy-6-hydroxymethyl-7,8-dihydropteridine diphosphate from 7,8-dihydroneopterin triphosphate
Step 3 of 4: dihydroneopterin aldolase (EC 4.1.2.25). Genes: SAMN05216174_11958 (A0A1G6Y059)
  7,8-dihydroneopterin = 6-hydroxymethyl-7,8-dihydropterin + glycolaldehyde [RHEA:10540]
Step 4 of 4: 2-amino-4-hydroxy-6-hydroxymethyldihydropteridine diphosphokinase (EC 2.7.6.3). Genes: SAMN05216174_11959 (A0A1G6XYC2)
  6-hydroxymethyl-7,8-dihydropterin + ATP = (7,8-dihydropterin-6-yl)methyl diphosphate + AMP + H(+) [RHEA:11412]

Sub-pathway: 7,8-dihydrofolate from 2-amino-4-hydroxy-6-hydroxymethyl-7,8-dihydropteridine diphosphate and 4-aminobenzoate
Step 1 of 2: dihydropteroate synthase (EC 2.5.1.15). Genes: SAMN05216174_11957 (A0A1G6XYA5)
  (7,8-dihydropterin-6-yl)methyl diphosphate + 4-aminobenzoate = 7,8-dihydropteroate + diphosphate [RHEA:19949]

Not placed at a step:
Other members. Genes: SAMN05216174_106184 (A0A1G6R8K5)
